A KEGG organism pathway
Organism: Cupriavidus nantongensis (Prokaryotes > Bacteria > Betaproteobacteria > Cupriavidus)
Genes are placed on KEGG's reference pathway by orthology. The organism may not use every step.

Interactions and regulation (reference wiring, genes placed by orthology)
* Key: -> activation, -| inhibition, => induced expression, =| repressed expression, --- binding, -+- dissociation, ..> indirect effect, -/- lost interaction, ... state change.
* A2G96_19310 [MMAB] -> Cob(II)alamin (binding/association)

Genes
* A2G96_19310: cobalamin adenosyltransferase [K00798; EC 2.5.1.17]
* A2G96_01840: methionine synthase [K00548; EC 2.1.1.13]
* A2G96_01835: 5-methyltetrahydrofolate--homocysteine methyltransferase [K00548; EC 2.1.1.13]

The pathway described above: Cobalamin transport and metabolism - Cupriavidus nantongensis
KEGG pathway cnan04980
Class: Organismal Systems > Digestive system
